Lysine biosynthesis in Methylobacillus flagellatus KT
Subsystem of KBase model GCF_000013705.1, a genome-scale metabolic model of Methylobacillus flagellatus KT. It holds 8 reactions and 5 genes.
The model file names no subsystems; reactions are grouped by the subsystem or pathway that their identifiers have in BiGG, VMH, KEGG or MetaCyc, so a group may be only a fragment of its pathway.

- L-2-Amino-6-oxopimelate -> H2O + H+ + tetrahydrodipicolinate in the cytosol. rxn03012 (EC 3.5.99.-), no gene assigned.
- CoA + N-Succinyl-L-2-amino-6-oxopimelate -> H2O + Succinyl-CoA + tetrahydrodipicolinate in the cytosol. Succinyl-CoA:2,3,4,5-tetrahydropyridine-2,6-dicarboxylate N-succinyltransferase (EC 2.3.1.117), encoded by MFLA_RS09540.
- H2O + N-Succinyl-L-2,6-diaminopimelate <-> Succinate + LL-2,6-Diaminopimelate in the cytosol. N-Succinyl-LL-2,6-diaminoheptanedioate amidohydrolase (EC 3.5.1.18), encoded by MFLA_RS09555.
- LL-2,6-Diaminopimelate <-> meso-2,6-Diaminopimelate in the cytosol. LL-2,6-Diaminoheptanedioate 2-epimerase (EC 5.1.1.7), encoded by MFLA_RS01020.
- ATP + meso-2,6-Diaminopimelate + UDP-N-acetylmuramoyl-L-alanyl-D-glutamate -> ADP + Phosphate + H+ + UDP-N-acetylmuramoyl-L-alanyl-D-gamma-glutamyl-meso-2-6-diaminopimelate in the cytosol. UDP-N-acetylmuramoyl-L-alanyl-D-glutamate:(L)-meso-2,6-diaminoheptanedioate gamma-ligase (ADP-forming) (EC 6.3.2.13), encoded by MFLA_RS11620.
- ATP + Ala-Ala + UDP-N-acetylmuramoyl-L-alanyl-D-gamma-glutamyl-meso-2-6-diaminopimelate -> ADP + Phosphate + H+ + UDP-N-acetylmuramoyl-L-alanyl-D-glutamyl-6-carboxy-L-lysyl-D-alanyl- D-alanine in the cytosol. UDP-N-acetylmuramoyl-L-alanyl-D-glutamyl-meso-2,6-diaminoheptanedioate:D-alanyl-D-alanine ligase(ADP-forming) (EC 6.3.2.10, 6.3.2.15), no gene assigned.
- H+ + meso-2,6-Diaminopimelate -> CO2 + L-Lysine in the cytosol. meso-2,6-diaminoheptanedioate carboxy-lyase (L-lysine-forming) (EC 4.1.1.20), encoded by MFLA_RS12470.
- NADPH + H+ + Dihydrodipicolinate -> NADP + tetrahydrodipicolinate in the cytosol. 2,3,4,5-Tetrahydrodipicolinate:NADP+ oxidoreductase (EC 1.3.1.26), no gene assigned.

Genes: MFLA_RS01020, MFLA_RS11620, MFLA_RS12470, MFLA_RS09540, MFLA_RS09555